L-serine biosynthesis in Cinara cedri

Class: Amino-acid biosynthesis. Proteins placed by automatic annotation (unreviewed entries).

Sub-pathway: L-serine from 3-phospho-D-glycerate
Step 2 of 3: phosphoserine transaminase (EC 2.6.1.52). Genes: CINCED_3A013342 (A0A5E4NM72)
  O-phospho-L-serine + 2-oxoglutarate = 3-phosphooxypyruvate + L-glutamate [RHEA:14329]
  4-(phosphooxy)-L-threonine + 2-oxoglutarate = (R)-3-hydroxy-2-oxo-4-phosphooxybutanoate + L-glutamate [RHEA:16573]

Not placed at a step:
Other members. Genes: CINCED_3A020878 (A0A5E4MMS2)
